L-threonine biosynthesis in Romboutsia maritimum

Class: Amino-acid biosynthesis. Proteins placed by automatic annotation (unreviewed entries).

Sub-pathway: L-threonine from L-aspartate
Step 1 of 5: aspartate kinase (EC 2.7.2.4). Genes: CHF27_000635 (A0A371IW90)
  L-aspartate + ATP = 4-phospho-L-aspartate + ADP [RHEA:23776]
Step 2 of 5: aspartate-semialdehyde dehydrogenase (EC 1.2.1.11). Genes: asd (CHF27_003320, A0A371IV95)
  L-aspartate 4-semialdehyde + phosphate + NADP(+) = 4-phospho-L-aspartate + NADPH + H(+) [RHEA:24284]
